AMP biosynthesis via de novo pathway in Methanobacterium congolense

Class: Purine metabolism. Proteins placed by automatic annotation (unreviewed entries).

Sub-pathway: AMP from IMP
Step 1 of 2: adenylosuccinate synthase (EC 6.3.4.4). Genes: purA (MCBB_1305, A0A1D3L2T3)
  IMP + L-aspartate + GTP = N(6)-(1,2-dicarboxyethyl)-AMP + GDP + phosphate + 2 H(+) [RHEA:15753]
Step 2 of 2: adenylosuccinate lyase (EC 4.3.2.2). Genes: purB (MCBB_0103, A0A1D3KZ83)
  (2S)-2-[5-amino-1-(5-phospho-beta-D-ribosyl)imidazole-4-carboxamido]succinate = 5-amino-1-(5-phospho-beta-D-ribosyl)imidazole-4-carboxamide + fumarate [RHEA:23920]
  N(6)-(1,2-dicarboxyethyl)-AMP = fumarate + AMP [RHEA:16853]
